Organism: Mus musculus (translated from human by orthology)

Regulation collected from pathway and interaction resources:
1. Signalling regulators without a cited paper, each activates [this gene product]: Csf3, Hoxb4 [Wang]
2. Signalling regulators without a cited paper, each inhibits [this gene product]: Cxcr4 [Wang]
3. Ctnnb1 (Catenin beta-1) induces transcription of [this gene product] [TFactS; PMID 15592430]
4. Elk1 (ETS domain-containing protein Elk-1) induces transcription of [this gene product] [ExTRI, NTNU.Curated; PMID 23533340]
5. Myc (Myc proto-oncogene protein) induces transcription of [this gene product] [DoRothEA-A, HTRI, HTRIdb, RegNetwork, TRED, DoRothEA confidence A; PMID 12695333]

Target: Fut1
Identifier: O09160
Protein name: Galactoside alpha-(1,2)-fucosyltransferase 1